# Virion - Lassa virus and SFTS virus - Clavelina lepadiformis (light-bulb sea squirt)
KEGG pathway clep03273
Organism: Clavelina lepadiformis (light-bulb sea squirt) (Eukaryotes > Animals > other Chordates > Tunicates)
Genes are placed on KEGG's reference pathway by orthology. The organism may not use every step.
Only part of this genome's gene assignments is listed here.
Class: Genetic Information Processing > Information processing in viruses

Genes
  143462312: CD209 antigen-like protein 2 [K06563]
  143462539: CD209 antigen-like protein A [K06563]
  143461886: myosin heavy chain 9/10/11/14 [K10352]
